Glycogen biosynthesis in Candidatus Synechococcus spongiarum

Class: Glycan biosynthesis. Proteins placed by automatic annotation (unreviewed entries).

Other members. Genes: FLM9_587 (A0A164ZQQ8), FLM9_481 (A0A165B0G2)
